Biosynthesis of unsaturated fatty acids - Betaproteobacteria bacterium GR16-43
KEGG pathway beba01040
Organism: Betaproteobacteria bacterium GR16-43 (Prokaryotes > Bacteria > Betaproteobacteria > unclassified Betaproteobacteria)
Genes are placed on KEGG's reference pathway by orthology. The organism may not use every step.
Class: Metabolism > Lipid metabolism

Reactions
- Palmitoyl-CoA => Hexadecanoic acid. Palmitoyl-CoA + H2O <=> CoA + Hexadecanoic acid (R01274, EC 3.1.2.2, 3.1.2.-). Catalysed by acyl-CoA thioesterase I: BWI17_11610, BWI17_13905; acyl-CoA thioesterase: BWI17_00975.
- Stearoyl-CoA => Oleoyl-CoA. Stearoyl-CoA + 2 Ferrocytochrome b5 + Oxygen + 2 H+ <=> Oleoyl-CoA + 2 Ferricytochrome b5 + 2 H2O (R02222, EC 1.14.19.1). Catalysed by stearoyl-CoA desaturase (Delta-9 desaturase): BWI17_00360.
- Palmitoyl-CoA => Palmitoleoyl-CoA. Palmitoyl-CoA + 2 Ferrocytochrome b5 + Oxygen + 2 H+ <=> Palmitoleoyl-CoA + 2 Ferricytochrome b5 + 2 H2O (R12173, EC 1.14.19.1). Catalysed by stearoyl-CoA desaturase (Delta-9 desaturase): BWI17_00360.
